A KEGG organism pathway
Organism: Streptomyces cynarae (Prokaryotes > Bacteria > Actinomycetota > Streptomyces)
Genes are placed on KEGG's reference pathway by orthology. The organism may not use every step.

Reactions
Malonyl-CoA => 3,5,7,9,11,13,15-Heptaoxo-hexadecanoyl-[acp]. 8 Malonyl-CoA + Acyl-carrier protein <=> 3,5,7,9,11,13,15-Heptaoxo-hexadecanoyl-[acp] + 8 CO2 + 8 CoA (R09258, EC 2.3.1.-). Catalysed by minimal PKS ketosynthase (KS/KS alpha): N8I84_12665; minimal PKS chain-length factor (CLF/KS beta): N8I84_12670; minimal PKS acyl carrier protein: N8I84_12675.
3,5,7,9,11,13,15-Heptaoxo-hexadecanoyl-[acp] <=> 7,9,12-Octaketide intermediate 1 (R09259). Catalysed by minimal PKS ketosynthase (KS/KS alpha): N8I84_12665; minimal PKS chain-length factor (CLF/KS beta): N8I84_12670; minimal PKS acyl carrier protein: N8I84_12675.
7,9,12-Octaketide intermediate 1 => 7,9,12-Octaketide intermediate 2. 7,9,12-Octaketide intermediate 1 + NADPH + H+ <=> 7,9,12-Octaketide intermediate 2 + NADP+ (R09262, EC 1.1.1.-). Catalysed by ketoreductase: N8I84_12700.
Malonamoyl-[acyl-carrier protein] + Malonyl-CoA => 18-Carbamoyl-3,5,7,9,11,13,15,17-octaoxooctadecanoyl-[acp]. Malonamoyl-[acyl-carrier protein] + 8 Malonyl-CoA <=> 18-Carbamoyl-3,5,7,9,11,13,15,17-octaoxooctadecanoyl-[acp] + 8 CO2 + 8 CoA (R11516, EC 2.3.1.260). Catalysed by minimal PKS ketosynthase (KS/KS alpha): N8I84_12665; minimal PKS chain-length factor (CLF/KS beta): N8I84_12670; minimal PKS acyl carrier protein: N8I84_12675.
18-Carbamoyl-3,5,7,9,11,13,15,17-octaoxooctadecanoyl-[acp] => C-9 Reduced nonaketamide. 18-Carbamoyl-3,5,7,9,11,13,15,17-octaoxooctadecanoyl-[acp] + NADPH + H+ <=> C-9 Reduced nonaketamide + NADP+ (R06642, EC 1.1.1.-). Catalysed by ketoreductase: N8I84_12700.
Malonyl-CoA => 3,5,7,9,11,13,15,17,19-Nonaoxo-eicosanoyl-[acp]. 10 Malonyl-CoA + Acyl-carrier protein <=> 3,5,7,9,11,13,15,17,19-Nonaoxo-eicosanoyl-[acp] + 10 CO2 + 10 CoA (R06643, EC 2.3.1.235, 2.3.1.-). Catalysed by minimal PKS ketosynthase (KS/KS alpha): N8I84_12665; minimal PKS chain-length factor (CLF/KS beta): N8I84_12670; minimal PKS acyl carrier protein: N8I84_12675.
7,9,12-Decaketide intermediate 1 => 7,9,12-Decaketide intermediate 2. 7,9,12-Decaketide intermediate 1 + NADPH + H+ <=> 7,9,12-Decaketide intermediate 2 + NADP+ (R09263, EC 1.1.1.-). Catalysed by ketoreductase: N8I84_12700.
3,5,7,9,11,13,15,17,19-Nonaoxo-eicosanoyl-[acp] => 7,12-Decaketide intermediate 1. 3,5,7,9,11,13,15,17,19-Nonaoxo-eicosanoyl-[acp] <=> 7,12-Decaketide intermediate 1 + H2O (R09268, EC 4.2.1.-). Catalysed by C7-C12 aromatase (ARO/CYC): N8I84_12680.
Acetyl-CoA + Malonyl-CoA => 3,5,7,9,11,13,15-Heptaoxo-hexadecanoyl-[acp]. Acetyl-CoA + 7 Malonyl-CoA + Acyl-carrier protein <=> 3,5,7,9,11,13,15-Heptaoxo-hexadecanoyl-[acp] + 7 CO2 + 7 CoA (R06635, EC 2.3.1.-). Catalysed by minimal PKS ketosynthase (KS/KS alpha): N8I84_12665; minimal PKS chain-length factor (CLF/KS beta): N8I84_12670; minimal PKS acyl carrier protein: N8I84_12675.
Butanoyl-CoA + Malonyl-CoA => 3,5,7,9,11,13,15-Heptaoxo-octadecanoyl-[acp]. Butanoyl-CoA + 7 Malonyl-CoA + Acyl-carrier protein <=> 3,5,7,9,11,13,15-Heptaoxo-octadecanoyl-[acp] + 7 CO2 + 7 CoA (R06637, EC 2.3.1.-). Catalysed by minimal PKS ketosynthase (KS/KS alpha): N8I84_12665; minimal PKS chain-length factor (CLF/KS beta): N8I84_12670; minimal PKS acyl carrier protein: N8I84_12675.
Malonyl-CoA + Propanoyl-CoA => 3,5,7,9,11,13,15,17,19-Nonaoxo-henicosanoyl-[acp]. Propanoyl-CoA + 9 Malonyl-CoA + Acyl-carrier protein <=> 3,5,7,9,11,13,15,17,19-Nonaoxo-henicosanoyl-[acp] + 9 CO2 + 9 CoA (R06644, EC 2.3.1.-). Catalysed by minimal PKS ketosynthase (KS/KS alpha): N8I84_12665; minimal PKS chain-length factor (CLF/KS beta): N8I84_12670; minimal PKS acyl carrier protein: N8I84_12675.
Links 7,9,12-Decaketide intermediate 4 and 7,9,12-Decaketide intermediate 5. 7,9,12-Decaketide intermediate 4 + NADPH + H+ <=> 7,9,12-Decaketide intermediate 5 + NADP+ (R09264, EC 1.1.1.-). Catalysed by ketoreductase: N8I84_12700.
Butanoyl-CoA + Malonyl-CoA => 3,5,7,9,11,13,15,17,19-Nonaoxo-docosanoyl-[acp]. Butanoyl-CoA + 9 Malonyl-CoA + Acyl-carrier protein <=> 3,5,7,9,11,13,15,17,19-Nonaoxo-docosanoyl-[acp] + 9 CO2 + 9 CoA (R06645, EC 2.3.1.-). Catalysed by minimal PKS ketosynthase (KS/KS alpha): N8I84_12665; minimal PKS chain-length factor (CLF/KS beta): N8I84_12670; minimal PKS acyl carrier protein: N8I84_12675.

Name of this pathway: Biosynthesis of type II polyketide backbone - Streptomyces cynarae
KEGG pathway scyn01056
Class: Metabolism > Metabolism of terpenoids and polyketides

Modules complete in this genome
Type II polyketide backbone biosynthesis, acyl-CoA + malonyl-CoA => polyketide (M00778)
